Tp2g25650 targets
Thellungiella parvula, PlantRegMap

Method: promoter motif matches that lie in conserved elements or pass the FunTFBS conservation filter

Targets with a functional binding site (FunTFBS) (30):
Tp1g03020, Tp1g31900, Tp2g00530, Tp2g08340, Tp2g12060, Tp2g16080, Tp2g20200, Tp2g29030, Tp3g05660, Tp3g07190, Tp3g16160, Tp3g17090, Tp4g13130, Tp4g13710, Tp4g26240, Tp5g07110, Tp5g17510, Tp5g25700, Tp6g08150, Tp6g22760, Tp6g22940, Tp6g24140, Tp6g33150, Tp6g34090, Tp7g00210,
Tp7g02870, Tp7g08260, Tp7g29350, Tp7g29360, Tp7g35440

Targets with a motif in a conserved element (133):
Tp6g22600, Tp1g20220, Tp6g28250, Tp4g15060, Tp6g35320, Tp7g24750, Tp6g20000, Tp1g40350, Tp3g04120, Tp5g00330, Tp6g37660, Tp1g09900, Tp4g11060, Tp3g15760, Tp4g22740, Tp4g13230, Tp1g15900, Tp1g39060, Tp7g19520, Tp2g00040, Tp5g35160, Tp1g12620, Tp4g19230, Tp6g26130, Tp4g23470,
Tp4g19400, Tp4g01560, Tp6g22030, Tp6g38580, Tp6g19590, Tp5g00270, Tp6g37650, Tp5g23890, Tp7g26800, Tp7g11730, Tp5g09080, Tp1g19350, Tp7g23540, Tp1g08620, Tp7g24740, Tp6g15170, Tp4g05030, Tp7g37390, Tp5g08400, Tp2g14520, Tp5g31460, Tp6g15590, Tp2g03890, Tp6g33590, Tp5g21340,
Tp4g09380, Tp7g01720, Tp6g18870, Tp6g12520, Tp4g11740, Tp3g05740, Tp1g35740, Tp7g19200, Tp4g30070, Tp1g07150, Tp2g22670, Tp7g29040, Tp4g13000, Tp3g24040, Tp7g11440, Tp4g20400, Tp3g14610, Tp4g20380, Tp3g15160, Tp6g37560, Tp7g22210, Tp1g17530, Tp3g12690, Tp5g33640, Tp3g21930,
Tp4g20840, Tp7g00130, Tp6g25780, Tp2g28330, Tp3g16550, Tp1g29530, Tp3g05330, Tp3g23210, Tp6g09920, Tp3g08320, Tp1g00130, Tp7g20470, Tp5g07470, Tp3g16050, Tp6g34520, Tp1g27650, Tp3g01100, Tp4g30080, Tp2g28960, Tp7g29030, Tp7g36550, Tp2g11830, Tp6g19890, Tp1g39070, Tp6g24280,
Tp6g21000, Tp3g09930, Tp6g32120, Tp7g23890, Tp7g20910, Tp3g23080, Tp4g12180, Tp7g33050, Tp3g03310, Tp5g03730, Tp2g23640, Tp7g21840, Tp6g22590, Tp4g19350, Tp6g21410, Tp3g02440, Tp4g06450, Tp1g36450, Tp5g00550, Tp1g39480, Tp7g07560, Tp2g27880, Tp6g32110, Tp1g15780, Tp2g25140,
Tp6g24190, Tp4g01300, Tp5g10670, Tp5g35100, Tp6g21960, Tp1g07190, Tp1g09370, Tp7g35950
